EMBL GEMs Paenisporosarcina quisquiliarum SK 55: Sulfur metabolism
Organism: Paenisporosarcina quisquiliarum SK 55
4 reactions and 1 gene.
The model file names no subsystems; reactions are grouped by the subsystem or pathway that their identifiers have in BiGG, VMH, KEGG or MetaCyc, so a group may be only a fragment of its pathway.

reaction | equation | compartment | EC | gene rule | PMID
FDMOtau: FMNH2 dependent monooxygenase | Reduced FMN + O2 + Taurine => Aminoacetaldehyde + FMN + H+ + H2O + Sulfite | cytosol | - | - | -
ALDD31: Aminoacetaldehyde oxidation | Aminoacetaldehyde + H2O + NAD+ => Glycine + 2 H+ + NADH | cytosol | - | WP_090567596.1 | -
TSULR3e: Thiosulfate Reductase | 2 Reduced glutathione + Thiosulfate <=> Oxidized glutathione + Hydrogen sulfide + Sulfite | cytosol | 2.8.1.3 | - | -
SULR2pp: Sulfite reductase (menaquinol) periplasmic | 3 Menaquinol 8 [cytosol] + 2 H+ [periplasm] + Sulfite [periplasm] => 3 Menaquinone 8 [cytosol] + 3 H2O [periplasm] + Hydrogen sulfide [periplasm] | several | - | - | -